Aminoacyl-tRNA biosynthesis - Gossypium arboreum (tree cotton)
KEGG pathway gab00970
Organism: Gossypium arboreum (tree cotton) (Eukaryotes > Plants > Eudicots > Mallow family)
Projected from a reference pathway through KEGG orthologs, so not all of it need apply to this organism.
Class: Genetic Information Processing > Translation

## Reactions
- L-Tyrosine => L-Tyrosyl-tRNA(Tyr). ATP + L-Tyrosine + tRNA(Tyr) <=> AMP + Diphosphate + L-Tyrosyl-tRNA(Tyr) (R02918, EC 6.1.1.1). Catalysed by tyrosyl-tRNA synthetase: 108453623, 108483615.
- L-Alanine => L-Alanyl-tRNA. ATP + L-Alanine + tRNA(Ala) <=> AMP + Diphosphate + L-Alanyl-tRNA (R03038, EC 6.1.1.7). Catalysed by alanyl-tRNA synthetase: 108475918, 108476339, 108478072.
- L-Arginine => L-Arginyl-tRNA(Arg). ATP + L-Arginine + tRNA(Arg) <=> AMP + Diphosphate + L-Arginyl-tRNA(Arg) (R03646, EC 6.1.1.19). Catalysed by arginyl-tRNA synthetase: 108467423, 108486735.
- L-Asparagine => L-Asparaginyl-tRNA(Asn). ATP + L-Asparagine + tRNA(Asn) <=> AMP + Diphosphate + L-Asparaginyl-tRNA(Asn) (R03648, EC 6.1.1.22). Catalysed by asparaginyl-tRNA synthetase: 108453166, 108454346, 108457345, 108472658, 108486595.
- L-Asparaginyl-tRNA(Asn) => L-Aspartyl-tRNA(Asn). L-Asparaginyl-tRNA(Asn) + L-Glutamate + Orthophosphate + ADP <=> L-Aspartyl-tRNA(Asn) + L-Glutamine + ATP + H2O (R04212, EC 6.3.5.6). Catalysed by aspartyl-tRNA(Asn)/glutamyl-tRNA(Gln) amidotransferase subunit A: 108486498; aspartyl-tRNA(Asn)/glutamyl-tRNA(Gln) amidotransferase subunit B: 108455735; aspartyl-tRNA(Asn)/glutamyl-tRNA(Gln) amidotransferase subunit C: 108467199.
- L-Cysteine => L-Cysteinyl-tRNA(Cys). ATP + L-Cysteine + tRNA(Cys) <=> AMP + Diphosphate + L-Cysteinyl-tRNA(Cys) (R03650, EC 6.1.1.16). Catalysed by cysteinyl-tRNA synthetase: 108460791, 108483010, 108483386, 108486943.
- L-Glutamine => Glutaminyl-tRNA. ATP + L-Glutamine + tRNA(Gln) <=> AMP + Diphosphate + Glutaminyl-tRNA (R03652, EC 6.1.1.18). Catalysed by glutaminyl-tRNA synthetase: 108476194.
- Glutaminyl-tRNA => L-Glutamyl-tRNA(Gln). Glutaminyl-tRNA + L-Glutamate + Orthophosphate + ADP <=> L-Glutamyl-tRNA(Gln) + L-Glutamine + ATP + H2O (R03905, EC 6.3.5.7). Catalysed by aspartyl-tRNA(Asn)/glutamyl-tRNA(Gln) amidotransferase subunit A: 108486498; aspartyl-tRNA(Asn)/glutamyl-tRNA(Gln) amidotransferase subunit B: 108455735; aspartyl-tRNA(Asn)/glutamyl-tRNA(Gln) amidotransferase subunit C: 108467199.
- Glycine => Glycyl-tRNA(Gly). ATP + Glycine + tRNA(Gly) <=> AMP + Diphosphate + Glycyl-tRNA(Gly) (R03654, EC 6.1.1.14). Catalysed by glycyl-tRNA synthetase: 108460413; glycyl-tRNA synthetase: 108460550.
- L-Histidine => L-Histidyl-tRNA(His). ATP + L-Histidine + tRNA(His) <=> AMP + Diphosphate + L-Histidyl-tRNA(His) (R03655, EC 6.1.1.21). Catalysed by histidyl-tRNA synthetase: 108468809, 108480111.
- L-Isoleucine => L-Isoleucyl-tRNA(Ile). ATP + L-Isoleucine + tRNA(Ile) <=> AMP + Diphosphate + L-Isoleucyl-tRNA(Ile) (R03656, EC 6.1.1.5). Catalysed by isoleucyl-tRNA synthetase: 108456880, 108466933.
- L-Leucine => L-Leucyl-tRNA. ATP + L-Leucine + tRNA(Leu) <=> AMP + Diphosphate + L-Leucyl-tRNA (R03657, EC 6.1.1.4). Catalysed by leucyl-tRNA synthetase: 108473479, 108486109.
- L-Lysine => L-Lysyl-tRNA. ATP + L-Lysine + tRNA(Lys) <=> AMP + Diphosphate + L-Lysyl-tRNA (R03658, EC 6.1.1.6). Catalysed by lysyl-tRNA synthetase, class II: 108452399, 108460467, 108465545, 108489425.
- L-Methionine => L-Methionyl-tRNA. ATP + L-Methionine + tRNA(Met) <=> AMP + Diphosphate + L-Methionyl-tRNA (R03659, EC 6.1.1.10). Catalysed by methionyl-tRNA synthetase: 108457147, 108461338.
- L-Methionyl-tRNA + 10-Formyltetrahydrofolate <=> Tetrahydrofolate + N-Formylmethionyl-tRNA (R03940, EC 2.1.2.9). Catalysed by methionyl-tRNA formyltransferase: 108470608.
- L-Phenylalanine => L-Phenylalanyl-tRNA(Phe). ATP + L-Phenylalanine + tRNA(Phe) <=> AMP + Diphosphate + L-Phenylalanyl-tRNA(Phe) (R03660, EC 6.1.1.20). Catalysed by phenylalanyl-tRNA synthetase alpha chain: 108457781, 108486914; phenylalanyl-tRNA synthetase beta chain: 108479803.
- L-Proline => L-Prolyl-tRNA(Pro). ATP + L-Proline + tRNA(Pro) <=> AMP + Diphosphate + L-Prolyl-tRNA(Pro) (R03661, EC 6.1.1.15). Catalysed by prolyl-tRNA synthetase: 108479609, 108479741, 108483697.
- L-Serine => L-Seryl-tRNA(Ser). ATP + L-Serine + tRNA(Ser) <=> AMP + Diphosphate + L-Seryl-tRNA(Ser) (R03662, EC 6.1.1.11). Catalysed by seryl-tRNA synthetase: 108467329, 108473597, 108474512.
- L-Threonine => L-Threonyl-tRNA(Thr). ATP + L-Threonine + tRNA(Thr) <=> AMP + Diphosphate + L-Threonyl-tRNA(Thr) (R03663, EC 6.1.1.3). Catalysed by threonyl-tRNA synthetase: 108479589, 108482888.
- L-Tryptophan => L-Tryptophanyl-tRNA(Trp). ATP + L-Tryptophan + tRNA(Trp) <=> AMP + Diphosphate + L-Tryptophanyl-tRNA(Trp) (R03664, EC 6.1.1.2). Catalysed by tryptophanyl-tRNA synthetase: 108454116, 108483967.
- L-Valine => L-Valyl-tRNA(Val). ATP + L-Valine + tRNA(Val) <=> AMP + Diphosphate + L-Valyl-tRNA(Val) (R03665, EC 6.1.1.9). Catalysed by valyl-tRNA synthetase: 108466905, 108469589.
- L-Aspartate => L-Aspartyl-tRNA(Asp). tRNA(Asp) + L-Aspartate + ATP <=> L-Aspartyl-tRNA(Asp) + Diphosphate + AMP (R05577, EC 6.1.1.12). Catalysed by aspartyl-tRNA synthetase: 108489649; aspartyl-tRNA synthetase: 108481370.
- L-Glutamate => L-Glutamyl-tRNA(Glu). tRNA(Glu) + L-Glutamate + ATP <=> L-Glutamyl-tRNA(Glu) + Diphosphate + AMP (R05578, EC 6.1.1.17). Catalysed by glutamyl-tRNA synthetase: 108460573, 108480192, 108489509.
- L-Serine => L-Seryl-tRNA(Sec). ATP + L-Serine + tRNA(Sec) <=> AMP + Diphosphate + L-Seryl-tRNA(Sec) (R08218, EC 6.1.1.11). Catalysed by seryl-tRNA synthetase: 108467329, 108473597, 108474512.

## Other genes on the map
- trnA-UGC (11540302): tRNA Ala [K14218]
- trnA-UGC (11540329): tRNA Ala [K14218]
- trnR-UCU (11540206): tRNA Arg [K14219]
- trnR-ACG (11540266): tRNA Arg [K14219]
- trnR-ACG (11540273): tRNA Arg [K14219]
- trnN-GUU (11540272): tRNA Asn [K14220]
- trnN-GUU (11540305): tRNA Asn [K14220]
- trnN(GUU) (33134394): tRNA Asn [K14220]
- trnD-GUC (11540212): tRNA Asp [K14221]
- trnD(GUC) (33134354): tRNA Asp [K14221]
- trnD(GUC) (33134355): tRNA Asp [K14221]
- trnD(GUC) (33134374): tRNA Asp [K14221]
- trnC-GCA (11540331): tRNA Cys [K14222]
- trnC(GCA) (33134393): tRNA Cys [K14222]
- trnQ-UUG (11540306): tRNA Gln [K14223]
- trnQ(UUG) (33134353): tRNA Gln [K14223]
- trnE-UUC (11540214): tRNA Glu [K14224]
- trnE(UUC) (33134392): tRNA Glu [K14224]
- trnG-GCC (11540287): tRNA Gly [K14225]
- trnG(GCC) (33134383): tRNA Gly [K14225]
- trnH-GUG (11540324): tRNA His [K14226]
- trnH(GUG) (33134391): tRNA His [K14226]
- trnI-GAU (11540263): tRNA Ile [K14227]
- trnI-GAU (11540277): tRNA Ile [K14227]
- trnL-CAA (11540258): tRNA Leu [K14228]
- trnL-UAG (11540269): tRNA Leu [K14228]
- trnL-UAA (11540293): tRNA Leu [K14228]
- trnL-CAA (11540325): tRNA Leu [K14228]
- trnK-UUU (11540313): tRNA Lys [K14229]
- trnK(UUU) (33134380): tRNA Lys [K14229]
- trnM-CAU (11540225): tRNA Met [K14230]
- trnI-CAU (11540256): tRNA Met [K14230]
- trnfM-CAU (11540288): tRNA Met [K14230]
- trnI-CAU (11540314): tRNA Met [K14230]
- trnM(CAU) (33134376): tRNA Met [K14230]
- trnM(CAU) (33134384): tRNA Met [K14230]
- trnM(CAU) (33134410): tRNA Met [K14230]
- trnM(CAU) (33134414): tRNA Met [K14230]
- trnM(CAU) (33134415): tRNA Met [K14230]
- trnM(CAU) (33134416): tRNA Met [K14230]
- trnF-GAA (11540222): tRNA Phe [K14231]
- trnF(GAA) (33134395): tRNA Phe [K14231]
- trnP-UGG (11540237): tRNA Pro [K14232]
- trnP(UGG) (33134370): tRNA Pro [K14232]
- trnS-UGA (11540217): tRNA Ser [K14233]
- trnS-GGA (11540291): tRNA Ser [K14233]
- trnS-GCU (11540332): tRNA Ser [K14233]
- trnS(GGA) (33134371): tRNA Ser [K14233]
- trnS(GCU) (33134396): tRNA Ser [K14233]
- trnS(UGA) (33134406): tRNA Ser [K14233]
- trnT-GGU (11540215): tRNA Thr [K14234]
- trnT-UGU (11540292): tRNA Thr [K14234]
- trnW-CCA (11540236): tRNA Trp [K14235]
- trnW(CCA) (33134372): tRNA Trp [K14235]
- trnW(CCA) (33134375): tRNA Trp [K14235]
- trnY-GUA (11540213): tRNA Tyr [K14236]
- trnY(GUA) (33134382): tRNA Tyr [K14236]
- trnV-GAC (11540261): tRNA Val [K14237]
- trnV-GAC (11540319): tRNA Val [K14237]
- trnV(GAC) (33134400): tRNA Val [K14237]
